Organism: Leptobacterium flavescens. Proteins placed by automatic annotation (unreviewed entries).

Member: molybdopterin adenylyltransferase (EC 2.7.7.75). Genes: GWK08_00285 (A0A6P0UNG8)
  molybdopterin + ATP + H(+) = adenylyl-molybdopterin + diphosphate [RHEA:31331]
Member: molybdopterin molybdotransferase (EC 2.10.1.1). Genes: GWK08_00315 (A0A6P0UGW2)
  adenylyl-molybdopterin + molybdate = Mo-molybdopterin + AMP + H(+) [RHEA:35047]
Member: GTP 3',8-cyclase (EC 4.1.99.22). Genes: moaA (GWK08_00280, A0A6P0UF44)
  GTP + AH2 + S-adenosyl-L-methionine = (8S)-3',8-cyclo-7,8-dihydroguanosine 5'-triphosphate + 5'-deoxyadenosine + L-methionine + A + H(+) [RHEA:49576]

Pathway: molybdopterin biosynthesis (cofactor biosynthesis) in Leptobacterium flavescens.
